Pathway: Vancomycin resistance - Thalassospira indica
KEGG pathway tii01502
Organism: Thalassospira indica (Prokaryotes > Bacteria > Alphaproteobacteria > Thalassospira)
Derived from the reference map by orthology, which does not show that the pathway is active here.
Only part of this genome's gene assignments is listed here.
Class: Human Diseases > Drug resistance: antimicrobial

Genes
* DY252_06480: phospho-N-acetylmuramoyl-pentapeptide-transferase [K01000; EC 2.7.8.13]
* alr (DY252_15275): alanine racemase [K01775; EC 5.1.1.1]
* DY252_06450: D-alanine--D-alanine ligase [K01921; EC 6.3.2.4]
* murF (DY252_06485): UDP-N-acetylmuramoyl-tripeptide--D-alanyl-D-alanine ligase [K01929; EC 6.3.2.10]
* murG (DY252_06465): undecaprenyldiphospho-muramoylpentapeptide beta-N-acetylglucosaminyltransferase [K02563; EC 2.4.1.227]
* DY252_01160: D-alanyl-D-alanine dipeptidase [K08641; EC 3.4.13.22]
